A KEGG organism pathway
Organism: Roseibium porphyridii (Prokaryotes > Bacteria > Alphaproteobacteria > Roseibium)
Derived from the reference map by orthology, which does not show that the pathway is active here.

[Reaction sequence 1]
1. 3-Phospho-D-glycerate => 3-Phosphonooxypyruvate. 3-Phospho-D-glycerate + NAD+ <=> 3-Phosphonooxypyruvate + NADH + H+ (R01513, EC 1.1.1.95). Catalysed by D-3-phosphoglycerate dehydrogenase / 2-oxoglutarate reductase: K1718_04390, serA (K1718_05310), serA (K1718_10315), K1718_15120, K1718_25230.
2. 3-Phosphonooxypyruvate => O-Phospho-L-serine. O-Phospho-L-serine + 2-Oxoglutarate <=> 3-Phosphonooxypyruvate + L-Glutamate (R04173, EC 2.6.1.52). Catalysed by phosphoserine aminotransferase: K1718_05305.
3. O-Phospho-L-serine => L-Serine. O-Phospho-L-serine + H2O <=> L-Serine + Orthophosphate (R00582, EC 3.1.3.3). Catalysed by phosphoserine phosphatase: serB (K1718_10070).

[Reaction sequence 2 (genes listed for only part of it)]
1. Glycine => L-Serine. 5,10-Methylenetetrahydrofolate + Glycine + H2O <=> Tetrahydrofolate + L-Serine (R00945, EC 2.1.2.1). Catalysed by glycine hydroxymethyltransferase: K1718_18765, K1718_21355.
2. L-Serine => Hydroxypyruvate. L-Serine + Glyoxylate <=> Hydroxypyruvate + Glycine (R00588, EC 2.6.1.45). Catalysed by alanine-glyoxylate transaminase / serine-glyoxylate transaminase / serine-pyruvate transaminase: K1718_00895.
3. Hydroxypyruvate => D-Glycerate. Reaction R01388. No gene is listed for this step.
4. D-Glycerate => 2-Phospho-D-glycerate. D-Glycerate + ATP <=> 2-Phospho-D-glycerate + ADP (R08572, EC 2.7.1.165). Catalysed by glycerate 2-kinase: K1718_27320.
5. 2-Phospho-D-glycerate <=> Phosphoenolpyruvate. 2-Phospho-D-glycerate <=> Phosphoenolpyruvate + H2O (R00658, EC 4.2.1.11). Catalysed by enolase 1/2/3: eno (K1718_07195), eno (K1718_15380).
6. Phosphoenolpyruvate => Oxaloacetate. Reaction R00345. No gene is listed for this step.
7. Oxaloacetate => (S)-Malate. (S)-Malate + NAD+ <=> Oxaloacetate + NADH + H+ (R00342, EC 1.1.1.37). Catalysed by malate dehydrogenase: mdh (K1718_26650).
8. (S)-Malate => L-Malyl-CoA. Reaction R01256. No gene is listed for this step.
9. L-Malyl-CoA => Glyoxylate. L-Malyl-CoA <=> Acetyl-CoA + Glyoxylate (R00473, EC 4.1.3.24). Catalysed by malyl-CoA/(S)-citramalyl-CoA lyase: K1718_15345.
10. Glyoxylate => Glycine. Reaction R00588 (K1718_00895), as in step 2 of reaction sequence 2.

[Reaction sequence 3 (genes listed for only part of it)]
1. Formaldehyde => Glycerone. Reaction R01440. No gene is listed for this step.
2. Glycerone => Glycerone phosphate. Reaction R01011. No gene is listed for this step.
3. Glycerone phosphate <=> D-Fructose 1,6-bisphosphate. D-Fructose 1,6-bisphosphate <=> Glycerone phosphate + D-Glyceraldehyde 3-phosphate (R01068, EC 4.1.2.13). Catalysed by fructose-bisphosphate aldolase, class II: fba (K1718_05150), K1718_06820.
4. D-Fructose 1,6-bisphosphate => D-Fructose 6-phosphate. D-Fructose 1,6-bisphosphate + H2O <=> D-Fructose 6-phosphate + Orthophosphate (R00762, EC 3.1.3.11). Catalysed by fructose-1,6-bisphosphatase I: K1718_11375; fructose-1,6-bisphosphatase II / sedoheptulose-1,7-bisphosphatase: glpX (K1718_16860).

[Further reactions]
Acetate <=> Acetyl phosphate. ATP + Acetate <=> ADP + Acetyl phosphate (R00315, EC 2.7.2.1). Catalysed by acetate kinase: K1718_13110, K1718_24455.
Acetate <=> Acetyl-CoA. ATP + Acetate + CoA <=> AMP + Diphosphate + Acetyl-CoA (R00235, EC 6.2.1.1). Catalysed by acetyl-CoA synthetase: acs (K1718_02405), K1718_03460, K1718_04085.
(2R)-3-Sulfolactate => 3-Sulfopyruvate. (2R)-3-Sulfolactate + NAD+ <=> 3-Sulfopyruvate + NADH + H+ (R07136, EC 1.1.1.37). Catalysed by malate dehydrogenase: mdh.
Trimethylamine => 2-(Methylthio)ethanesulfonate. Trimethylamine + Coenzyme M <=> 2-(Methylthio)ethanesulfonate + Dimethylamine (R09124, EC 2.1.1.250). Catalysed by trimethylamine---corrinoid protein Co-methyltransferase: K1718_05605, K1718_16955, K1718_21215.
L-Serine => 5,10-Methylenetetrahydromethanopterin. L-Serine + 5,6,7,8-Tetrahydromethanopterin <=> 5,10-Methylenetetrahydromethanopterin + Glycine + H2O (R09099, EC 2.1.2.1). Catalysed by glycine hydroxymethyltransferase: K1718_18765, K1718_21355.
2-Phospho-D-glycerate <=> 3-Phospho-D-glycerate (R01518, EC 5.4.2.11). Catalysed by 2,3-bisphosphoglycerate-dependent phosphoglycerate mutase: K1718_06160, K1718_26890.
Formate => CO2. Formate + NAD+ <=> H+ + CO2 + NADH (R00519, EC 1.17.1.9). Catalysed by formate dehydrogenase major subunit: K1718_06325, fdhF (K1718_25335); formate dehydrogenase iron-sulfur subunit: fdh3B (K1718_06330); formate dehydrogenase subunit gamma: K1718_06335; formate dehydrogenase beta subunit: K1718_25340.
Acetyl-CoA => Pyruvate. 2 Reduced ferredoxin + Acetyl-CoA + CO2 + 2 H+ <=> 2 Oxidized ferredoxin + Pyruvate + CoA (R01196, EC 1.2.7.1). Catalysed by pyruvate ferredoxin oxidoreductase alpha subunit: porA (K1718_16225); pyruvate ferredoxin oxidoreductase beta subunit: K1718_16220; pyruvate ferredoxin oxidoreductase gamma subunit: K1718_16230.
S-(Hydroxymethyl)glutathione => S-Formylglutathione. S-(Hydroxymethyl)glutathione + NAD+ <=> S-Formylglutathione + NADH + H+ (R06983, EC 1.1.1.284). Catalysed by S-(hydroxymethyl)glutathione dehydrogenase / alcohol dehydrogenase: K1718_07695, K1718_16805.
S-Formylglutathione => Formate. S-Formylglutathione + H2O <=> Formate + Glutathione (R00527, EC 3.1.2.12). Catalysed by S-formylglutathione hydrolase: fghA (K1718_16800).
Methylamine => N-Methyl-L-glutamate. Methylamine + L-Glutamate <=> Ammonia + N-Methyl-L-glutamate (R01586, EC 2.1.1.21). Catalysed by methylamine---glutamate N-methyltransferase subunit C: K1718_05920.
Trimethylamine N-oxide => Dimethylamine. Trimethylamine N-oxide <=> Dimethylamine + Formaldehyde (R02512, EC 4.1.2.32). Catalysed by trimethylamine-oxide aldolase: K1718_10525.
Trimethylamine N-oxide => Trimethylamine. Trimethylamine + 2 Ferricytochrome c + H2O <=> Trimethylamine N-oxide + 2 Ferrocytochrome c + 2 H+ (R02560, EC 1.7.2.3). Catalysed by trimethylamine-N-oxide reductase (cytochrome c): K1718_20345.

[Compounds on the reference map, across all species]
CO2; Pyruvate; Acetyl-CoA; Acetate; Oxaloacetate; Glycine; Glyoxylate; Formate; L-Serine; Formaldehyde; Phosphoenolpyruvate; L-Tyrosine; D-Fructose 6-phosphate; Tetrahydrofolate; Glycerone phosphate; D-Glyceraldehyde 3-phosphate; Methanol; 5,10-Methylenetetrahydrofolate; (S)-Malate; Hydroxypyruvate; Glycerone; 3-Phospho-D-glycerate; D-Ribulose 5-phosphate; Methylamine; Acetyl phosphate; D-Xylulose 5-phosphate; CO; D-Glycerate; 2-Oxoadipate; D-Fructose 1,6-bisphosphate; Tyramine; Dimethylamine; Trimethylamine; Sulfoacetaldehyde; 2-Phospho-D-glycerate; Methanofuran; Coenzyme F420; Formylmethanofuran; O-Phospho-L-serine; S-Formylglutathione; N-Methyl-L-glutamate; Reduced coenzyme F420; Trimethylamine N-oxide; 5,6,7,8-Tetrahydromethanopterin; 5-Formyl-5,6,7,8-tetrahydromethanopterin; Methane; 3-Phosphonooxypyruvate; Coenzyme M; 2-(Methylthio)ethanesulfonate; 5,10-Methenyltetrahydromethanopterin; L-Malyl-CoA; 5,10-Methylenetetrahydromethanopterin; 5-Methyl-5,6,7,8-tetrahydromethanopterin; Coenzyme B; 5-Amino-6-(1-D-ribitylamino)uracil; Coenzyme M 7-mercaptoheptanoylthreonine-phosphate heterodisulfide; 3-Sulfopyruvate; D-arabino-Hex-3-ulose 6-phosphate; (2R)-O-Phospho-3-sulfolactate; (2R)-3-Sulfolactate; S-(Hydroxymethyl)glutathione; (R)-(Homo)2-citrate; 2-Oxopimelate; 2-Oxosuberate; 7-Oxoheptanoic acid; 7-Mercaptoheptanoic acid; 7-Mercaptoheptanoylthreonine; (-)-threo-Iso(homo)2-citrate; (R)-(Homo)3-citrate; (-)-threo-Iso(homo)3-citrate; 5-Methyl-H4SPT; Tetrahydrosarcinapterin; Coenzyme F420-3; Coenzyme F420-1; Coenzyme F420-0; 7,8-Didemethyl-8-hydroxy-5-deazariboflavin; (2S)-Lactyl-2-diphospho-5'-guanosine; (2S)-2-Phospholactate; cis-(Homo)2-aconitate; cis-(Homo)3-aconitate; gamma-Glutamyltyramine; (5-Formylfuran-3-yl)methyl phosphate; [5-(Aminomethyl)furan-3-yl]methyl phosphate; [5-(Aminomethyl)furan-3-yl]methyl diphosphate; (4-{4-[2-(gamma-L-Glutamylamino)ethyl]phenoxymethyl}furan-2-yl)methanamine; 5-Amino-5-(4-hydroxybenzyl)-6-(D-ribitylimino)-5,6-dihydrouracil; Dehydro coenzyme F420-0; Enolpyruvoyl-2-diphospho-5'-guanosine

Name of this pathway: Methane metabolism - Roseibium porphyridii
KEGG pathway rpop00680
Class: Metabolism > Energy metabolism

Methane is metabolized principally by methanotrophs and methanogens in the global carbon cycle. Methanotrophs consume methane as the only source of carbon, while methanogens produce methane as a metabolic byproduct. Methylotrophs, which are microorganisms that can obtain energy for growth by oxidizing one-carbon compounds, such as methanol and methane, are situated between methanotrophs and methanogens. Methanogens can obtain energy for growth by converting a limited number of substrates to methane under anaerobic conditions. Three types of methanogenic pathways are known: CO2 to methane, methanol to methane, and acetate to methane. Methanogens use 2-mercaptoethanesulfonate (CoM; coenzyme M) as the terminal methyl carrier in methanogenesis and have four enzymes for CoM biosynthesis. Coenzyme B-Coenzyme M heterodisulfide reductase (Hdr), requiring for the final reaction steps of methanogenic pathway, is divided into two types: cytoplasmic HdrABC in most methanogens and membrane-bound HdrED in Methanosarcina species. In methanotrophs and methyltrophs methane is oxidized to form formaldehyde, which is at the diverging point for further oxidation to CO2 for energy source and assimilation for biosynthesis. There are three pathways that convert formaldehyde to C2 or C3 compounds: serine pathway, ribulose monophosphate pathway, and xylulose monophosphate pathway. The first two pathways are found in prokaryotes and the third is found in yeast. As a special case of methylotrophs, various amines can be used as carbon sources in trimethylamine metabolism.

[Modules complete in this genome]
Serine biosynthesis, glycerate-3P => serine (M00020)

[Related pathways]
Glycolysis / Gluconeogenesis; Pentose phosphate pathway; Glycine, serine and threonine metabolism; Lysine biosynthesis; Glyoxylate and dicarboxylate metabolism; Other carbon fixation pathways; Riboflavin metabolism; Folate biosynthesis; Nitrogen metabolism; Sulfur metabolism
